L-arginine biosynthesis in Nannocystis exedens

Class: Amino-acid biosynthesis. Proteins placed by automatic annotation (unreviewed entries).

Sub-pathway: N(2)-acetyl-L-ornithine from L-glutamate
Step 2 of 4: acetylglutamate kinase (EC 2.7.2.8). Genes: argB (SAMN02745121_02156, A0A1I1W834)
  N-acetyl-L-glutamate + ATP = N-acetyl-L-glutamyl 5-phosphate + ADP [RHEA:14629]
Step 3 of 4: N-acetyl-gamma-glutamyl-phosphate reductase (EC 1.2.1.38). Genes: argC (SAMN02745121_02157, A0A1I1W8C9), argC (SAMN02745121_04026, A0A1I2A0E1)
  N-acetyl-L-glutamate 5-semialdehyde + phosphate + NADP(+) = N-acetyl-L-glutamyl 5-phosphate + NADPH + H(+) [RHEA:21588]
Step 4 of 4: acetylornithine transaminase (EC 2.6.1.11). Genes: argD (SAMN02745121_04029, A0A1I1ZXM8)
  N(2)-acetyl-L-ornithine + 2-oxoglutarate = N-acetyl-L-glutamate 5-semialdehyde + L-glutamate [RHEA:18049]

Sub-pathway: carbamoyl phosphate from bicarbonate
Step 1 of 1: carbamoyl-phosphate synthase (glutamine-hydrolyzing) (EC 6.3.5.5). Genes: carA (SAMN02745121_02263, A0A1I1WIU0), carA (SAMN02745121_04013, A0A1I1ZX54)
  hydrogencarbonate + L-glutamine + 2 ATP + H2O = carbamoyl phosphate + L-glutamate + 2 ADP + phosphate + 2 H(+) [RHEA:18633]
  L-glutamine + H2O = L-glutamate + NH4(+) [RHEA:15889]
Step 1 of 1: carbamoyl-phosphate synthase (glutamine-hydrolyzing) (EC 6.3.5.5); carbamoyl-phosphate synthase (ammonia) (EC 6.3.4.16). Genes: carB (SAMN02745121_04012, A0A1I1ZWZ8), carB (SAMN02745121_08289, A0A1I2HX16)
  hydrogencarbonate + L-glutamine + 2 ATP + H2O = carbamoyl phosphate + L-glutamate + 2 ADP + phosphate + 2 H(+) [RHEA:18633]
  hydrogencarbonate + NH4(+) + 2 ATP = carbamoyl phosphate + 2 ADP + phosphate + 2 H(+) [RHEA:18029]

Sub-pathway: L-arginine from L-ornithine and carbamoyl phosphate
Step 3 of 3: argininosuccinate lyase (EC 4.3.2.1). Genes: argH (SAMN02745121_04027, A0A1I2A0G0)
  2-(N(omega)-L-arginino)succinate = fumarate + L-arginine [RHEA:24020]

Not placed at a step:
Member: N-acetylornithine carbamoyltransferase (EC 2.1.3.9). Genes: argF' (SAMN02745121_04022, A0A1I2A077)
  N(2)-acetyl-L-ornithine + carbamoyl phosphate = N(2)-acetyl-L-citrulline + phosphate + H(+) [RHEA:18609]
Member. Genes: argE' (SAMN02745121_04024, A0A1I1ZX28)
  N(2)-acetyl-L-citrulline + H2O = L-citrulline + acetate [RHEA:61092]
Other members. Genes: SAMN02745121_04023 (A0A1I1ZX09)
